Glutathione biosynthesis in Albidovulum aquaemixtae

Class: Sulfur metabolism. Proteins placed by automatic annotation (unreviewed entries).

Sub-pathway: glutathione from L-cysteine and L-glutamate
Step 2 of 2: glutathione synthase (EC 6.3.2.3). Genes: gshB (DEA8626_00419, A0A2R8B2W0)
  gamma-L-glutamyl-L-cysteine + glycine + ATP = glutathione + ADP + phosphate + H(+) [RHEA:13557]
